Longevity regulating pathway - multiple species - Oncorhynchus nerka (sockeye salmon)
KEGG pathway one04213
Organism: Oncorhynchus nerka (sockeye salmon) (Eukaryotes > Animals > Fishes > other Teleostei)
Derived from the reference map by orthology, which does not show that the pathway is active here.
Class: Organismal Systems > Aging

## Interactions and regulation (reference wiring, genes placed by orthology)
- Key: -> activation, -| inhibition, => induced expression, =| repressed expression, --- binding, -+- dissociation, ..> indirect effect, -/- lost interaction, ... state change.
- 115104644 [INS]/115124592 [INS]/115129128 [INS] -> 115102893 [INSR]/115145273 [INSR]
- 115102893 [INSR]/115145273 [INSR] -> irs1 group (irs1, 115105617 [IRS1], 115133536 [IRS1], 115136269 [IRS1], 115138064 [IRS1], 115101466 [IRS2], 115118046 [IRS2], 115124666 [IRS2], 115127142 [IRS2], 115133282 [IRS2], 115134579 [IRS2])
- irs1 group -> pik3ca group (pik3ca, pik3cd, pik3r1, pik3r3b, 115103316 [PIK3CA_B_D], 115114142 [PIK3CA_B_D], 115136609 [PIK3CA_B_D], 115141974 [PIK3CA_B_D], 115102907 [PIK3R1_2_3], 115103245 [PIK3R1_2_3], 115108180 [PIK3R1_2_3], 115109150 [PIK3R1_2_3], 115112007 [PIK3R1_2_3], 115114221 [PIK3R1_2_3], 115114621 [PIK3R1_2_3], 115125089 [PIK3R1_2_3], 115147159 [PIK3R1_2_3])
- pik3ca group -> Phosphatidylinositol-3,4,5-trisphosphate
- Phosphatidylinositol-3,4,5-trisphosphate -> akt3b group (akt3b, akt2, akt3a, 115103883 [AKT], 115107835 [AKT], 115135438 [AKT], 115138454 [AKT], 115139339 [AKT], 115141982 [AKT], 115146263 [AKT], 115146827 [AKT])
- akt3b group -> adcy5 group (adcy5, adcy8, 115102992 [ADCY1], 115114521 [ADCY1], 115128595 [ADCY2], 115106654 [ADCY3], 115139332 [ADCY3], 115141418 [ADCY3], 115131798 [ADCY4], 115102673 [ADCY6], 115131919 [ADCY6], 115112487 [ADCY7], 115113769 [ADCY7], si:ch211-132f19.7)
- akt3b group -| foxo3b group (foxo3b, 115125933 [FOXO1], 115134609 [FOXO1], 115134925 [FOXO1], 115108045 [FOXO3], 115138754 [FOXO3], 115145912 [FOXO3]) (phosphorylation)
- akt3b group -> mtor/115104411 [RAPTOR]/115142582 [RAPTOR] (phosphorylation)
- akt3b group -> prkaa2 group (prkaa2, prkab1a, prkag1, 115101074 [PRKAA], 115120700 [PRKAA], 115121030 [PRKAA], 115111016 [PRKAB], 115117386 [PRKAB], 115120136 [PRKAB], 115103014 [PRKAG], 115104898 [PRKAG], 115114493 [PRKAG], 115127966 [PRKAG], 115129620 [PRKAG], 115130174 [PRKAG], 115143168 [PRKAG]) (indirect effect)
- adcy5 group -> 3',5'-Cyclic AMP
- 3',5'-Cyclic AMP -> prkacaa group (prkacaa, prkacba, 115102979 [PKA], 115114535 [PKA])
- prkacaa group -| foxo3b group (phosphorylation)
- foxo3b group => sod2; cat/115103924 [katE]/115142636 [katE]; 115103685 [ATG5]/115141040 [ATG5]
- prkaa2 group -| mtor/115104411 [RAPTOR]/115142582 [RAPTOR]
- mtor/115104411 [RAPTOR]/115142582 [RAPTOR] -> rps6kb1b group (rps6kb1b, 115105539 [RPS6KB], 115135909 [RPS6KB], 115137281 [RPS6KB], 115141874 [RPS6KB], 115145842 [RPS6KB]) (phosphorylation)
- 115107064 [IGF1]/115133034 [IGF1] -> igf1ra/115109402 [IGF1R]
- igf1ra/115109402 [IGF1R] -> hras group (hras, 115109509 [HRAS], 115109544 [KRAS], 115134119 [KRAS])
- hras group -> pik3ca group
- 115104644 [INS] group (115104644 [INS], 115124592 [INS], 115129128 [INS], 115107064 [IGF1], 115133034 [IGF1]) -> igf1ra/115109402 [IGF1R]
- igf1ra/115109402 [IGF1R] -> 115105617 [IRS1] group (irs1, 115105617 [IRS1], 115133536 [IRS1], 115136269 [IRS1], 115138064 [IRS1]); pik3ca group
- 115105617 [IRS1] group -> pik3ca group
- akt3b group -| 115108045 [FOXO3] group (foxo3b, 115108045 [FOXO3], 115138754 [FOXO3], 115145912 [FOXO3]) (phosphorylation)
- 115108045 [FOXO3] group => sod2/115127525 [SOD1]/115146867 [SOD1]; hspa1b group (hspa1b, hspa8, hsc70, 115105372 [HSPA1_6_8], 115105375 [HSPA1_6_8], 115110272 [HSPA1_6_8], 115136708 [HSPA1_6_8], 115141860 [HSPA1_6_8])
- mtor/115104411 [RAPTOR]/115142582 [RAPTOR] -| eif4ebp2
- eif4ebp2 => sod2/115127525 [SOD1]/115146867 [SOD1]; hspa1b group
- 115113398 [SIRT1]/115135319 [SIRT1] -> foxo3b group
- 115121701 [HDAC1_2] group (115121701 [HDAC1_2], 115138413 [HDAC1_2], 115139508 [HDAC1_2], 115146310 [HDAC1_2]) -| 115113398 [SIRT1]/115135319 [SIRT1] (indirect effect)
- 115102893 [INSR]/115145273 [INSR] -> 115105617 [IRS1] group; pik3cd group (pik3ca, pik3cd, 115103316 [PIK3CA_B_D], 115114142 [PIK3CA_B_D], 115136609 [PIK3CA_B_D], 115141974 [PIK3CA_B_D])
- 115105617 [IRS1] group -> pik3cd group
- pik3cd group -> Phosphatidylinositol-3,4,5-trisphosphate
- 115108045 [FOXO3] group => sod2; cat/115103924 [katE]/115142636 [katE]
- 115113398 [SIRT1]/115135319 [SIRT1] -> 115108045 [FOXO3] group

## Genes
- 115103316: phosphatidylinositol 4,5-bisphosphate 3-kinase catalytic subunit alpha isoform-like [K00922; EC 2.7.1.153]
- pik3ca (115108455): phosphatidylinositol 4,5-bisphosphate 3-kinase catalytic subunit alpha isoform isoform X1 [K00922; EC 2.7.1.153]
- 115114142: phosphatidylinositol 4,5-bisphosphate 3-kinase catalytic subunit alpha isoform-like [K00922; EC 2.7.1.153]
- pik3cd (115132207): phosphatidylinositol 4,5-bisphosphate 3-kinase catalytic subunit delta isoform isoform X1 [K00922; EC 2.7.1.153]
- 115136609: phosphatidylinositol 4,5-bisphosphate 3-kinase catalytic subunit beta isoform-like [K00922; EC 2.7.1.153]
- 115141974: phosphatidylinositol 4,5-bisphosphate 3-kinase catalytic subunit beta isoform-like [K00922; EC 2.7.1.153]
- 115102907: phosphoinositide-3-kinase regulatory subunit alpha/beta/delta [K02649]
- 115103245: phosphoinositide-3-kinase regulatory subunit alpha/beta/delta [K02649]
- 115108180: phosphoinositide-3-kinase regulatory subunit alpha/beta/delta [K02649]
- 115109150: phosphoinositide-3-kinase regulatory subunit alpha/beta/delta [K02649]
- 115112007: phosphoinositide-3-kinase regulatory subunit alpha/beta/delta [K02649]
- 115114221: phosphoinositide-3-kinase regulatory subunit alpha/beta/delta [K02649]
- 115114621: phosphoinositide-3-kinase regulatory subunit alpha/beta/delta [K02649]
- pik3r1 (115121421): phosphoinositide-3-kinase regulatory subunit alpha/beta/delta [K02649]
- 115125089: phosphoinositide-3-kinase regulatory subunit alpha/beta/delta [K02649]
- pik3r3b (115145315): phosphoinositide-3-kinase regulatory subunit alpha/beta/delta [K02649]
- 115147159: phosphoinositide-3-kinase regulatory subunit alpha/beta/delta [K02649]
- 115109509: GTPase HRas-like [K02833]
- hras (115134169): GTPase HRas [K02833]
- hspa1b (115101923): LOW QUALITY PROTEIN: heat shock 70 kDa protein-like [K03283]
- 115105372: heat shock cognate 70 kDa protein-like [K03283]
- 115105375: heat shock cognate 70 kDa protein [K03283]
- 115110272: heat shock 70 kDa protein [K03283]
- hspa8 (115136027): heat shock cognate 71 kDa protein [K03283]
- 115136708: heat shock cognate 70 kDa protein-like [K03283]
- hsc70 (115140833): heat shock cognate 71 kDa protein-like [K03283]
- 115141860: heat shock cognate 70 kDa protein-like [K03283]
- 115103924: catalase-like [K03781; EC 1.11.1.6]
- cat (115134617): catalase-like isoform X1 [K03781; EC 1.11.1.6]
- 115142636: catalase-like isoform X1 [K03781; EC 1.11.1.6]
- 115102979: cAMP-dependent protein kinase catalytic subunit beta-like isoform X1 [K04345; EC 2.7.11.11]
- prkacaa (115104341): cAMP-dependent protein kinase catalytic subunit alpha isoform X1 [K04345; EC 2.7.11.11]
- 115114535: cAMP-dependent protein kinase catalytic subunit beta isoform X1 [K04345; EC 2.7.11.11]
- prkacba (115139544): cAMP-dependent protein kinase catalytic subunit beta isoform X1 [K04345; EC 2.7.11.11]
- akt3b (115103843): RAC-gamma serine/threonine-protein kinase-like [K04456; EC 2.7.11.1]
- 115103883: RAC-gamma serine/threonine-protein kinase-like [K04456; EC 2.7.11.1]
- 115107835: RAC-alpha serine/threonine-protein kinase isoform X1 [K04456; EC 2.7.11.1]
- 115135438: RAC-beta serine/threonine-protein kinase-like [K04456; EC 2.7.11.1]
- akt2 (115136593): RAC-beta serine/threonine-protein kinase-like isoform X1 [K04456; EC 2.7.11.1]
- 115138454: RAC-alpha serine/threonine-protein kinase-like isoform X1 [K04456; EC 2.7.11.1]
- 115139339: RAC-alpha serine/threonine-protein kinase-like isoform X1 [K04456; EC 2.7.11.1]
- 115141982: RAC-beta serine/threonine-protein kinase [K04456; EC 2.7.11.1]
- akt3a (115144345): RAC-gamma serine/threonine-protein kinase [K04456; EC 2.7.11.1]
- 115146263: RAC-alpha serine/threonine-protein kinase [K04456; EC 2.7.11.1]
- 115146827: RAC-beta serine/threonine-protein kinase-like [K04456; EC 2.7.11.1]
- 115104644: insulin [K04526]
- 115124592: insulin [K04526]
- 115129128: insulin [K04526]
- 115102893: insulin receptor-like [K04527; EC 2.7.10.1]
- 115145273: insulin receptor-like [K04527; EC 2.7.10.1]
- sod2 (115108020): superoxide dismutase [Mn], mitochondrial [K04564; EC 1.15.1.1]
- 115127525: superoxide dismutase [Cu-Zn]-like [K04565; EC 1.15.1.1]
- 115146867: superoxide dismutase [Cu-Zn]-like [K04565; EC 1.15.1.1]
- 115105539: ribosomal protein S6 kinase beta-1-like isoform X1 [K04688; EC 2.7.11.1]
- 115135909: ribosomal protein S6 kinase beta-1-like isoform X1 [K04688; EC 2.7.11.1]
- rps6kb1b (115136693): ribosomal protein S6 kinase beta-1 isoform X1 [K04688; EC 2.7.11.1]
- 115137281: ribosomal protein S6 kinase beta-2-like isoform X1 [K04688; EC 2.7.11.1]
- 115141874: ribosomal protein S6 kinase beta-1-like isoform X1 [K04688; EC 2.7.11.1]
- 115145842: ribosomal protein S6 kinase beta-2-like isoform X1 [K04688; EC 2.7.11.1]
- 115109402: insulin-like growth factor 1 receptor [K05087; EC 2.7.10.1]
- igf1ra (115134267): LOW QUALITY PROTEIN: insulin-like growth factor 1 receptor [K05087; EC 2.7.10.1]
- 115107064: insulin-like growth factor 1 [K05459]
- 115133034: insulin-like growth factor 1 [K05459]
- 115121701: probable histone deacetylase 1-B [K06067; EC 3.5.1.98]
- 115138413: histone deacetylase 1 [K06067; EC 3.5.1.98]
- 115139508: histone deacetylase 2 [K06067; EC 3.5.1.98]
- 115146310: probable histone deacetylase 1-B [K06067; EC 3.5.1.98]
- 115101466: insulin receptor substrate 2 [K07187]
- 115118046: insulin receptor substrate 2 [K07187]
- 115124666: insulin receptor substrate 2 [K07187]
- 115127142: insulin receptor substrate 2 [K07187]
- 115133282: insulin receptor substrate 2 [K07187]
- 115134579: insulin receptor substrate 2 [K07187]
- 115101074: 5'-AMP-activated protein kinase catalytic subunit alpha-1-like [K07198; EC 2.7.11.31]
- 115120700: 5'-AMP-activated protein kinase catalytic subunit alpha-1-like [K07198; EC 2.7.11.31]
- 115121030: LOW QUALITY PROTEIN: 5'-AMP-activated protein kinase catalytic subunit alpha-2-like [K07198; EC 2.7.11.31]
- prkaa2 (115145089): 5'-AMP-activated protein kinase catalytic subunit alpha-2 isoform X1 [K07198; EC 2.7.11.31]
- 115111016: 5'-AMP-activated protein kinase, regulatory beta subunit [K07199]
- 115117386: 5'-AMP-activated protein kinase, regulatory beta subunit [K07199]
- 115120136: 5'-AMP-activated protein kinase, regulatory beta subunit [K07199]
- prkab1a (115123805): 5'-AMP-activated protein kinase, regulatory beta subunit [K07199]
- 115103014: 5'-AMP-activated protein kinase, regulatory gamma subunit [K07200]
- 115104898: 5'-AMP-activated protein kinase, regulatory gamma subunit [K07200]
- 115114493: 5'-AMP-activated protein kinase, regulatory gamma subunit [K07200]
- 115127966: 5'-AMP-activated protein kinase, regulatory gamma subunit [K07200]
- 115129620: 5'-AMP-activated protein kinase, regulatory gamma subunit [K07200]
- 115130174: 5'-AMP-activated protein kinase, regulatory gamma subunit [K07200]
- prkag1 (115139868): 5'-AMP-activated protein kinase subunit gamma-1 [K07200]
- 115143168: 5'-AMP-activated protein kinase, regulatory gamma subunit [K07200]
- 115125933: forkhead box protein O1 [K07201]
- 115134609: forkhead box protein O1 [K07201]
- 115134925: forkhead box protein O1 [K07201]
- mtor (115132058): serine/threonine-protein kinase mTOR isoform X1 [K07203; EC 2.7.11.1]
- 115104411: LOW QUALITY PROTEIN: regulatory-associated protein of mTOR-like [K07204]
- 115142582: regulatory-associated protein of mTOR isoform X1 [K07204]
- 115109544: GTPase KRas [K07827]
- 115134119: GTPase KRas [K07827]
- 115102992: adenylate cyclase type 1-like isoform X1 [K08041; EC 4.6.1.1]
- 115114521: adenylate cyclase type 1-like isoform X1 [K08041; EC 4.6.1.1]
- 115128595: LOW QUALITY PROTEIN: adenylate cyclase type 2-like [K08042; EC 4.6.1.1]
- 115106654: adenylate cyclase type 3-like isoform X1 [K08043; EC 4.6.1.1]
- 115139332: adenylate cyclase type 3-like [K08043; EC 4.6.1.1]
- 115141418: adenylate cyclase type 3-like isoform X1 [K08043; EC 4.6.1.1]
- 115131798: adenylate cyclase type 2-like [K08044; EC 4.6.1.1]
- adcy5 (115110765): adenylate cyclase type 5-like isoform X1 [K08045; EC 4.6.1.1]
- adcy5 (115130118): adenylate cyclase type 5 [K08045; EC 4.6.1.1]
- 115102673: adenylate cyclase type 6-like [K08046; EC 4.6.1.1]
- 115131919: adenylate cyclase type 6-like [K08046; EC 4.6.1.1]
- 115112487: adenylate cyclase type 2-like [K08047; EC 4.6.1.1]
- 115113769: adenylate cyclase type 2-like isoform X1 [K08047; EC 4.6.1.1]
- adcy8 (115114051): adenylate cyclase type 8 isoform X1 [K08048; EC 4.6.1.1]
- si:ch211-132f19.7 (115123485): adenylate cyclase type 8-like [K08048; EC 4.6.1.1]
- 115103685: autophagy-related protein 5 [K08339]
- 115141040: autophagy-related protein 5 [K08339]
- 115108045: forkhead box protein O3 [K09408]
- foxo3b (115122914): forkhead box protein O3 [K09408]
- 115138754: forkhead box protein O3 [K09408]
- 115145912: forkhead box protein O3 [K09408]
- 115113398: NAD-dependent protein deacetylase sirtuin-1-like isoform X1 [K11411; EC 2.3.1.286]
- 115135319: NAD-dependent protein deacetylase sirtuin-1-like [K11411; EC 2.3.1.286]
- 115105617: insulin receptor substrate 1 [K16172]
- irs1 (115106778): insulin receptor substrate 1 [K16172]
- 115133536: insulin receptor substrate 1 [K16172]
- 115136269: insulin receptor substrate 1 [K16172]
- 115138064: insulin receptor substrate 1 [K16172]
- eif4ebp2 (115113119): eukaryotic translation initiation factor 4E-binding protein 2-like [K18644]
- eif4ebp2 (115134983): eukaryotic translation initiation factor 4E-binding protein 2 [K18644]
